Vesicle trafficking > post-Golgi trafficking > vesicle tethering > TRAPP-III-complex-specific components > component TRAPPC11
Chara braunii, MapMan bin assignment (PLAZA 5.0)

Identifier: 22.3.4.7.2
Parent bin: Vesicle trafficking > post-Golgi trafficking > vesicle tethering > TRAPP-III-complex-specific components

Genes assigned to this bin (1):
- CBR_g24120
